Organism: Cenchrus purpureus
Source: MapMan bin assignment (PLAZA 5.0)

Genes assigned to this bin (3):
- GWHGAORA014043
- GWHGAORA035206
- GWHGAORA046746

MapMan bin: Lipid metabolism > lipid trafficking > endoplasmic reticulum-plastid lipid transfer > lipid trafficking cofactor (TGD5)
Identifier: 5.8.2.4
Parent bin: Lipid metabolism > lipid trafficking > endoplasmic reticulum-plastid lipid transfer
